MapMan bin: External stimuli response > pathogen > pattern-triggered immunity (PTI) network > nematode elicitor response > receptor protein kinase (NILR)
Species: Petunia axillaris
Database: MapMan bin assignment (PLAZA 5.0)
Identifier: 26.9.1.3.1
Parent bin: External stimuli response > pathogen > pattern-triggered immunity (PTI) network > nematode elicitor response

Genes assigned to this bin (2):
- Peaxi162Scf00013g00047
- Peaxi162Scf00274g00037
